1-deoxy-D-xylulose 5-phosphate biosynthesis in Streptomyces regalis

Class: Metabolic intermediate biosynthesis. Proteins placed by automatic annotation (unreviewed entries).

Sub-pathway: 1-deoxy-D-xylulose 5-phosphate from D-glyceraldehyde 3-phosphate and pyruvate
Step 1 of 1: 1-deoxy-D-xylulose-5-phosphate synthase (EC 2.2.1.7). Genes: dxs (ADL12_08120, A0A0X3VFH4), dxs (ADL12_05660, A0A0X3VHE8)
  D-glyceraldehyde 3-phosphate + pyruvate + H(+) = 1-deoxy-D-xylulose 5-phosphate + CO2 [RHEA:12605]
